Organism: Epilithonimonas vandammei. Proteins placed by automatic annotation (unreviewed entries).

Sub-pathway: IMP from hypoxanthine
Step 1 of 1: hypoxanthine phosphoribosyltransferase (EC 2.4.2.8). Genes: hpt (EIB74_12225, A0A3G8Y5Q0)
  IMP + diphosphate = hypoxanthine + 5-phospho-alpha-D-ribose 1-diphosphate [RHEA:17973]
  GMP + diphosphate = guanine + 5-phospho-alpha-D-ribose 1-diphosphate [RHEA:25424]

Pathway: IMP biosynthesis via salvage pathway (purine metabolism) in Epilithonimonas vandammei.
